# F511_13737 targets

Organism: Dorcoceras hygrometricum
Source: PlantRegMap
Method: promoter scan with the factor's binding motif, no further support

Genes with the motif in their promoter (316):
F511_00054, F511_00280, F511_00453, F511_00499, F511_00512, F511_00578, F511_00581, F511_00660, F511_00798, F511_00974, F511_00977, F511_01216, F511_01241, F511_01349, F511_01530, F511_01567, F511_01727, F511_01858, F511_01995, F511_02210, F511_02371, F511_02388, F511_02666, F511_02972, F511_03016,
F511_03068, F511_03237, F511_03315, F511_03410, F511_03411, F511_03570, F511_03660, F511_03684, F511_03758, F511_03763, F511_03925, F511_04185, F511_04325, F511_04425, F511_04476, F511_04760, F511_04793, F511_04812, F511_05048, F511_05115, F511_05201, F511_05247, F511_05371, F511_05395, F511_05483,
F511_05730, F511_05925, F511_05960, F511_06261, F511_06396, F511_06515, F511_06617, F511_06646, F511_06664, F511_06684, F511_06890, F511_07018, F511_07086, F511_07303, F511_07318, F511_07400, F511_07422, F511_07516, F511_07746, F511_08098, F511_08193, F511_08338, F511_08394, F511_08516, F511_08620,
F511_08792, F511_09587, F511_09657, F511_09721, F511_10116, F511_10386, F511_10426, F511_10613, F511_11140, F511_11332, F511_11631, F511_11933, F511_12079, F511_12148, F511_12383, F511_12744, F511_12873, F511_12989, F511_13304, F511_13328, F511_13330, F511_13370, F511_13474, F511_13689, F511_13987,
F511_14010, F511_14032, F511_14224, F511_14272, F511_14371, F511_14467, F511_14497, F511_14850, F511_15197, F511_15239, F511_15373, F511_15411, F511_15536, F511_15620, F511_15648, F511_15771, F511_15834, F511_15893, F511_15947, F511_15961, F511_16024, F511_16057, F511_16150, F511_16297, F511_16329,
F511_16593, F511_16643, F511_16746, F511_16971, F511_17012, F511_17027, F511_17192, F511_17287, F511_17596, F511_17610, F511_17759, F511_17766, F511_17880, F511_18406, F511_18500, F511_18522, F511_18541, F511_18559, F511_18643, F511_18679, F511_18810, F511_18876, F511_18934, F511_19123, F511_19360,
F511_19415, F511_19621, F511_20096, F511_20248, F511_20267, F511_20311, F511_20392, F511_20618, F511_20697, F511_20799, F511_20817, F511_21315, F511_21429, F511_21498, F511_21551, F511_21579, F511_21811, F511_21832, F511_22123, F511_22479, F511_22537, F511_22674, F511_22687, F511_22872, F511_22881,
F511_22893, F511_22937, F511_23152, F511_23167, F511_23362, F511_23638, F511_23693, F511_23747, F511_23748, F511_23749, F511_23839, F511_23882, F511_24142, F511_24171, F511_24173, F511_24519, F511_24695, F511_24916, F511_25019, F511_25020, F511_25887, F511_26493, F511_26822, F511_27270, F511_27347,
F511_27458, F511_27593, F511_27668, F511_27902, F511_28041, F511_28221, F511_28363, F511_28426, F511_28498, F511_28520, F511_28532, F511_28693, F511_28756, F511_29060, F511_29307, F511_29582, F511_29610, F511_29946, F511_29996, F511_30086, F511_30212, F511_30246, F511_30297, F511_30344, F511_30540,
F511_31082, F511_31447, F511_31471, F511_31542, F511_31645, F511_31700, F511_31714, F511_31899, F511_31918, F511_32033, F511_32463, F511_32530, F511_32585, F511_32818, F511_33124, F511_33132, F511_33785, F511_33851, F511_33922, F511_33949, F511_33952, F511_34005, F511_34008, F511_34123, F511_34130,
F511_34409, F511_34569, F511_34816, F511_34844, F511_35065, F511_35305, F511_35482, F511_35486, F511_35570, F511_35877, F511_36047, F511_36150, F511_36398, F511_36431, F511_36448, F511_36702, F511_36912, F511_37394, F511_37665, F511_38515, F511_39075, F511_39282, F511_39302, F511_39311, F511_39326,
F511_39334, F511_39633, F511_39943, F511_40062, F511_40095, F511_40172, F511_40386, F511_40440, F511_40639, F511_41013, F511_41109, F511_41152, F511_41686, F511_41723, F511_41915, F511_41938, F511_42088, F511_42245, F511_42259, F511_42863, F511_42965, F511_43099, F511_43175, F511_43401, F511_43437,
F511_43528, F511_43529, F511_44418, F511_44631, F511_44791, F511_44940, F511_44941, F511_45136, F511_45270, F511_45372, F511_45757, F511_45788, F511_45803, F511_46358, F511_46458, F511_47747
